NAD(+) biosynthesis in Subsaximicrobium wynnwilliamsii

Class: Cofactor biosynthesis. Proteins placed by automatic annotation (unreviewed entries).

Sub-pathway: nicotinate D-ribonucleotide from nicotinate
Step 1 of 1: nicotinate phosphoribosyltransferase (EC 6.3.4.21). Genes: ESY86_05025 (A0A5C6ZMF2)
  5-phospho-alpha-D-ribose 1-diphosphate + nicotinate + ATP + H2O = nicotinate beta-D-ribonucleotide + ADP + phosphate + diphosphate [RHEA:36163]

Sub-pathway: quinolinate from L-kynurenine
Step 1 of 3: kynurenine 3-monooxygenase (EC 1.14.13.9). Genes: kmo (ESY86_05925, A0A5C6ZKE6)
  L-kynurenine + NADPH + O2 + H(+) = 3-hydroxy-L-kynurenine + NADP(+) + H2O [RHEA:20545]
Step 2 of 3: kynureninase (EC 3.7.1.3). Genes: kynU (ESY86_05920, A0A5C6ZLY4)
  L-kynurenine + H2O = anthranilate + L-alanine + H(+) [RHEA:16813]
  3-hydroxy-L-kynurenine + H2O = 3-hydroxyanthranilate + L-alanine + H(+) [RHEA:25143]
Step 3 of 3: 3-hydroxyanthranilate 3,4-dioxygenase (EC 1.13.11.6). Genes: nbaC (ESY86_05945, A0A5C6ZKY2)
  3-hydroxyanthranilate + O2 = (2Z,4Z)-2-amino-3-carboxymuconate 6-semialdehyde [RHEA:17953]

Sub-pathway: nicotinate D-ribonucleotide from quinolinate
Step 1 of 1: nicotinate-nucleotide diphosphorylase (carboxylating) (EC 2.4.2.19). Genes: nadC (ESY86_17245, A0A5C6ZDY0)
  nicotinate beta-D-ribonucleotide + CO2 + diphosphate = quinolinate + 5-phospho-alpha-D-ribose 1-diphosphate + 2 H(+) [RHEA:12733]

Sub-pathway: deamido-NAD(+) from nicotinate D-ribonucleotide
Step 1 of 1: nicotinate-nucleotide adenylyltransferase (EC 2.7.7.18). Genes: nadD (ESY86_15285, A0A5C6ZD82)
  nicotinate beta-D-ribonucleotide + ATP + H(+) = deamido-NAD(+) + diphosphate [RHEA:22860]

Sub-pathway: NAD(+) from deamido-NAD(+) (ammonia route)
Step 1 of 1: NAD(+) synthase (EC 6.3.1.5). Genes: nadE (ESY86_01985, A0A5C6ZLK6)
  deamido-NAD(+) + NH4(+) + ATP = AMP + diphosphate + NAD(+) + H(+) [RHEA:21188]
